Histidine biosynthesis in Petrocella atlantisensis

Genome GCF_900538275.1 (Clostridia); 10 of 11 orthologous groups present.

- PrsA, Phosphoribosylpyrophosphate synthetase (COG0462; EC 2.7.6.1): PATL70BA_RS07850 (WP_125136856.1, 321 aa)
  D-ribose 5-phosphate + ATP = 5-phospho-alpha-D-ribose 1-diphosphate + AMP + H(+)
- HisG, ATP phosphoribosyltransferase (COG0040; EC 2.4.2.17): PATL70BA_RS00485 (WP_125135524.1, 211 aa)
  1-(5-phospho-beta-D-ribosyl)-ATP + diphosphate = 5-phospho-alpha-D-ribose 1-diphosphate + ATP
- HisI2, Phosphoribosyl-ATP pyrophosphohydrolase (COG0140; EC 3.6.1.31): PATL70BA_RS00520 (WP_125135530.1, 210 aa)
  1-(5-phospho-beta-D-ribosyl)-ATP + H2O = 1-(5-phospho-beta-D-ribosyl)-5'-AMP + diphosphate + H(+)
- HisI1, Phosphoribosyl-AMP cyclohydrolase (COG0139; EC 3.5.4.19): PATL70BA_RS00520 (WP_125135530.1, 210 aa)
  1-(5-phospho-beta-D-ribosyl)-5'-AMP + H2O = 1-(5-phospho-beta-D-ribosyl)-5-[(5-phospho-beta-D-ribosylamino)methylideneamino]imidazole-4-carboxamide
- HisA, Phosphoribosylformimino-5-aminoimidazole carboxamide ribonucleotide (ProFAR) isomerase (COG0106; EC 5.3.1.16): PATL70BA_RS00510 (WP_125135528.1, 240 aa)
  1-(5-phospho-beta-D-ribosyl)-5-[(5-phospho-beta-D-ribosylamino)methylideneamino]imidazole-4-carboxamide = 5-[(5-phospho-1-deoxy-D-ribulos-1-ylimino)methylamino]-1-(5-phospho-beta-D-ribosyl)imidazole-4-carboxamide
- HisF, Imidazole glycerol-phosphate, synthase subunit (COG0107; EC 4.3.2.10): PATL70BA_RS00515 (WP_125135529.1, 253 aa)
  5-[(5-phospho-1-deoxy-D-ribulos-1-ylimino)methylamino]-1-(5-phospho-beta-D-ribosyl)imidazole-4-carboxamide + L-glutamine = D-erythro-1-(imidazol-4-yl)glycerol 3-phosphate + 5-amino-1-(5-phospho-beta-D-ribosyl)imidazole-4-carboxamide + L-glutamate + H(+)
- HisH, Imidazole glycerol-phosphate synthase, glutamine amidotransferase subunit (COG0118; EC 4.3.2.10): PATL70BA_RS00505 (WP_125138361.1, 199 aa)
  5-[(5-phospho-1-deoxy-D-ribulos-1-ylimino)methylamino]-1-(5-phospho-beta-D-ribosyl)imidazole-4-carboxamide + L-glutamine = D-erythro-1-(imidazol-4-yl)glycerol 3-phosphate + 5-amino-1-(5-phospho-beta-D-ribosyl)imidazole-4-carboxamide + L-glutamate + H(+)
- HisB2, Imidazole glycerol-phosphate dehydratase (COG0131; EC 4.2.1.19): PATL70BA_RS00500 (WP_125135527.1, 197 aa)
  D-erythro-1-(imidazol-4-yl)glycerol 3-phosphate = 3-(imidazol-4-yl)-2-oxopropyl phosphate + H2O
- HIS2, Histidinol phosphatase, PHP family (COG1387; EC 3.1.3.15): PATL70BA_RS06775 (WP_125136664.1, 236 aa), PATL70BA_RS14730 (WP_125138091.1, 269 aa)
  L-histidinol phosphate + H2O = L-histidinol + phosphate
- HisD, Histidinol dehydrogenase (COG0141; EC 1.1.1.23): PATL70BA_RS00490 (WP_125135525.1, 431 aa)
  L-histidinol + 2 NAD(+) + H2O = L-histidine + 2 NADH + 3 H(+)
Not found in this genome: HisB1/GmhB (COG0241)
